One subsystem of AGORA2 Anaerovorax odorimutans DSM 5092, a genome-scale metabolic model of Anaerovorax odorimutans DSM 5092, version 2.01: 9 reactions and 8 genes.

1. Acetyl Coenzyme A C-Acetyltransferase, EC 2.3.1.9
   2 Acetyl-CoA <=> Acetoacetyl-CoA + CoA  (cytosol)
   Genes: K292_RS0114480 or K292_RS0114480

2. anthranilate synthase, EC 4.1.3.27
   chorismate + L-glutamine => anthranilate + L-glutamate + H+ + Pyruvate  (cytosol)
   Genes: K292_RS0102635 and K292_RS0102640

3. anthranilate phosphoribosyltransferase, EC 2.4.2.18
   anthranilate + 5-Phospho-alpha-D-ribose 1-diphosphate => Diphosphate + N-(5-Phospho-D-ribosyl)anthranilate  (cytosol)
   Genes: K292_RS0102645

4. phosphoribosylanthranilate isomerase, EC 5.3.1.24
   N-(5-Phospho-D-ribosyl)anthranilate <=> 1-(2-Carboxyphenylamino)-1-deoxy-D-ribulose 5-phosphate  (cytosol)
   Genes: K292_RS0102655

5. indole-3-glycerol-phosphate synthase, EC 4.1.1.48
   1-(2-Carboxyphenylamino)-1-deoxy-D-ribulose 5-phosphate + H+ => C-(3-Indolyl)-glycerol 3-phosphate + CO2 + H2O  (cytosol)
   Genes: K292_RS0102650

6. tryptophan synthase (indoleglycerol phosphate), EC 4.2.1.20
   C-(3-Indolyl)-glycerol 3-phosphate + L-serine => Glyceraldehyde 3-phosphate + H2O + L-tryptophan  (cytosol)
   Genes: K292_RS0102660 and K292_RS0102665

7. (1S,2R)-1-C-(indol-3-yl)glycerol 3-phosphate, EC 4.2.1.20
   C-(3-Indolyl)-glycerol 3-phosphate <=> Glyceraldehyde 3-phosphate + Indole  (cytosol)
   Genes: K292_RS0102665 and K292_RS0102660

8. tryptophan synthase (indole), EC 4.2.1.122, 4.2.1.20
   Indole + L-serine => H2O + L-tryptophan  (cytosol)
   Genes: K292_RS0102665 and K292_RS0102660

9. anthranilate synthase 2, EC 4.1.3.27
   chorismate + Ammonium => anthranilate + H2O + H+ + Pyruvate  (cytosol)
   Genes: K292_RS0102640 and K292_RS0102635

Genes: K292_RS0114480, K292_RS0102645, K292_RS0102635, K292_RS0102640, K292_RS0102650, K292_RS0102655, K292_RS0102660, K292_RS0102665

Subsystem: Tryptophan metabolism